Organism: Moraxella porci DSM 25326. Proteins placed by automatic annotation (unreviewed entries).

Sub-pathway: L-cysteine from L-serine
Step 1 of 2: serine O-acetyltransferase (EC 2.3.1.30). Genes: B0681_01565 (A0A1T0CWH9)
  L-serine + acetyl-CoA = O-acetyl-L-serine + CoA [RHEA:24560]
Step 2 of 2: cysteine synthase (EC 2.5.1.47). Genes: B0681_07815 (A0A1T0CNE5), B0681_03490 (A0A1T0CV64)
  O-acetyl-L-serine + hydrogen sulfide = L-cysteine + acetate [RHEA:14829]

Pathway: L-cysteine biosynthesis (amino-acid biosynthesis) in Moraxella porci DSM 25326.
